Reactions with no subsystem in Escherichia albertii EC06 170
Subsystem of AGORA2 Escherichia albertii EC06 170, a genome-scale metabolic model of Escherichia albertii EC06 170, version 2.01. It holds 24 reactions and 12 genes.

1. ATP synthase (four protons for one ATP), periplasmatic
   ADP [cytosol] + 4 H+ [periplasm] + phosphate [cytosol] => ATP [cytosol] + H2O [cytosol] + 3 H+ [cytosol]

2. cytochrome oxidase bd (ubiquinol-8: 2 protons), periplasmatic
   2 H+ [cytosol] + 0.5 O2 [cytosol] + Ubiquinol-8 [cytosol] => H2O [cytosol] + 2 H+ [periplasm] + Ubiquinone-8 [cytosol]

3. formate dehydrogenase (quinone-8: 2 protons), periplasmatic
   Formate [cytosol] + 3 H+ [cytosol] + Ubiquinone-8 [cytosol] => CO2 [cytosol] + 2 H+ [periplasm] + Ubiquinol-8 [cytosol]

4. frdo, EC 1.18.1.2
   Reduced ferredoxin + NADP+ => Oxidized ferredoxin + H+ + NADPH  (cytosol)
   Genes: Escherichia_albertii_EC06_170__.RAST.CDS.3976

5. hydrogenase (ubiquinone-8: 2 protons), periplasmatic
   Hydrogen [cytosol] + 2 H+ [cytosol] + Ubiquinone-8 [cytosol] => 2 H+ [periplasm] + Ubiquinol-8 [cytosol]

6. NADH dehydrogenase (ubiquinone-8 ), EC 1.6.5.3
   H+ + NADH + Ubiquinone-8 => NAD+ + Ubiquinol-8  (cytosol)
   Genes: Escherichia_albertii_EC06_170__.RAST.CDS.1143

7. NADH dehydrogenase (ubiquinone-8 & 3.5 protons), periplasmatic
   4.5 H+ [cytosol] + NADH [cytosol] + Ubiquinone-8 [cytosol] => 3.5 H+ [periplasm] + NAD+ [cytosol] + Ubiquinol-8 [cytosol]

8. Nitrate reductase (Ubiquinol-8), periplasmatic
   2 H+ [cytosol] + Nitrate [cytosol] + Ubiquinol-8 [cytosol] => H2O [cytosol] + 2 H+ [periplasm] + Nitrite [cytosol] + Ubiquinone-8 [cytosol]

9. nitrite Reductase (NADH), EC 1.7.1.15
   5 H+ + 3 NADH + Nitrite => 2 H2O + 3 NAD+ + Ammonium  (cytosol)
   Genes: Escherichia_albertii_EC06_170__.RAST.CDS.3394 and unknown gene and Escherichia_albertii_EC06_170__.RAST.CDS.3393

10. Nitrite reductase (NADP), EC 1.7.1.4
   5 H+ + 3 NADPH + Nitrite => 2 H2O + 3 NADP+ + Ammonium  (cytosol)
   Genes: Escherichia_albertii_EC06_170__.RAST.CDS.3393 or Escherichia_albertii_EC06_170__.RAST.CDS.3394

11. Cytochrome c nitrite reductase, EC 1.7.2.2
   6 Ferricytochrome c + 2 H2O + Ammonium <=> 6 Ferrocytochrome C + 8 H+ + Nitrite  (cytosol)
   Genes: Escherichia_albertii_EC06_170__.RAST.CDS.4195

12. cytochrome oxidase bd (menaquinol-8: 2 protons), periplasmatic
   2 H+ [cytosol] + Menaquinol 8 [cytosol] + 0.5 O2 [cytosol] => H2O [cytosol] + 2 H+ [periplasm] + Menaquinone 8 [cytosol]

13. Hydrogenase (menaquinone8: 2 protons), periplasmatic
   Hydrogen [cytosol] + 2 H+ [cytosol] + Menaquinone 8 [cytosol] => 2 H+ [periplasm] + Menaquinol 8 [cytosol]

14. Dimethyl sulfoxide reductase (Menaquinol 8), EC 1.8.5.3
   Dimethyl sulfoxide + Menaquinol 8 => Dimethyl sulfide + H2O + Menaquinone 8  (cytosol)
   Genes: Escherichia_albertii_EC06_170__.RAST.CDS.951 and Escherichia_albertii_EC06_170__.RAST.CDS.952 and Escherichia_albertii_EC06_170__.RAST.CDS.950

15. NADH dehydrogenase (menaquinone-8 & 0 protons), EC 1.6.5.3
   H+ + Menaquinone 8 + NADH => Menaquinol 8 + NAD+  (cytosol)
   Genes: Escherichia_albertii_EC06_170__.RAST.CDS.1143

16. Nitrate reductase (Menaquinol-8), periplasmatic
   2 H+ [cytosol] + Menaquinol 8 [cytosol] + Nitrate [cytosol] => H2O [cytosol] + 2 H+ [periplasm] + Menaquinone 8 [cytosol] + Nitrite [cytosol]

17. bio1
   0.0030965 10-Formyltetrahydrofolate + 0.0030965 2-Demethylmenaquinone 8 + 0.0030965 5-Methyltetrahydrofolate + 0.0030965 acyl carrier protein + 0.025011 Peptidoglycan polymer (n subunits) + 0.0030965 Adenosylcobalamin + 0.42793 L-alanine + 0.0030965 S-Adenosyl-L-methionine + 0.2467 L-arginine + 0.20083 L-asparagine + 0.20083 L-aspartate + 40.1102 ATP + 0.0030965 calcium(2+) + 0.0030965 Chloride + 0.010648 cardiolipin (tetraoctadecanoyl, n-C18:0) + 0.010648 cardiolipin (14-methyl-hexadecanoyl, anteiso-C17) + 0.010648 cardiolipin (15-methyl-hexadecanoyl, iso-C17) + 0.0030965 CoA + 0.0030965 Co2+ + 0.025011 core oligosaccharide lipid A + 0.084104 CTP + 0.0030965 Cu2+ + 0.076147 L-cysteine + 0.016097 dATP + 0.015944 dCTP + 0.015944 dGTP + DNA replication + 0.02504 dTDP-L-rhamnose + 0.016097 dTTP + 0.0030965 FAD + 0.0030965 Fe2+ + 0.0030965 Fe3+ + 0.21909 L-glutamine + 0.21909 L-glutamate + 0.50987 Glycine + 0.0030965 Reduced glutathione + 0.13541 GTP + 35.5403 H2O + 0.079264 L-histidine + 0.2418 L-isoleucine + 0.0030965 potassium + 0.02504 KDO(2)-lipid IV(A) with laurate + 0.37539 L-leucine + 0.28544 L-lysine + 0.1278 L-methionine + 0.0030965 magnesium + 0.0030965 Mn2+ + 0.0030965 Menaquinone 8 + 0.0030965 NAD+ + 0.0030965 NADP+ + 0.010648 phosphatidylethanolamine (dioctadecanoyl, n-C18:0) + 0.010648 Phosphatidylethanolamine (14-methyl-hexadecanoyl, anteiso-C17) + 0.010648 Phosphatidylethanolamine (15-methyl-hexadecanoyl, iso-C17) + 0.010648 Phosphatidylglycerol (dioctadecanoyl, n-C18:0) + 0.010648 Phosphatidylglycerol (14-methyl-hexadecanoyl, anteiso-C17) + 0.010648 Phosphatidylglycerol (15-methyl-hexadecanoyl, iso-C17) + 0.15452 L-phenylalanine + 0.0030965 Protoheme + 0.18435 L-proline + Protein biosynthesis + 0.0030965 Putrescine + 0.0030965 Pyridoxal 5-phosphate + 0.0030965 Ubiquinone-8 + 0.0030965 Riboflavin + RNA transcription + 0.17946 L-serine + 0.0030965 Siroheme + 0.0030965 sulfate + 0.0030965 Spermidine + 0.0030965 5,6,7,8-Tetrahydrofolate + 0.0030965 Thiamine diphosphate + 0.21107 L-threonine + 0.047202 L-tryptophan + 0.12068 L-tyrosine + 0.025011 Undecaprenyl diphosphate + 0.090832 UTP + 0.35223 L-valine + 0.0030965 Zinc => 0.025011 Peptidoglycan polymer (n-1 subunits) + 40 ADP + 0.0030965 apoprotein + Produced biomass + 0.0030965 Cobinamide + 0.0030965 5,6-Dimethylbenzimidazole + 40 H+ + 39.9969 phosphate + 0.4846 Diphosphate  (cytosol)

18. Trimethylamine N-oxide reductase (menaquinol 8), EC 1.6.6.9
   H+ + Menaquinol 8 + Trimethylamine N-oxide => H2O + Menaquinone 8 + trimethylamine  (cytosol)
   Genes: Escherichia_albertii_EC06_170__.RAST.CDS.952 and Escherichia_albertii_EC06_170__.RAST.CDS.950 and Escherichia_albertii_EC06_170__.RAST.CDS.951

19. Trimethylamine N-oxide reductase menaquinol 8 (extracellular) irreversible, periplasmatic
   H+ [periplasm] + Menaquinol 8 [cytosol] + Trimethylamine N-oxide [periplasm] => H2O [periplasm] + Menaquinone 8 [cytosol] + trimethylamine [periplasm]

20. Trimethylamine N-oxide reductase demethylmenaquinol 8 (extracellular), periplasmatic
   2-Demethylmenaquinol 8 [cytosol] + H+ [periplasm] + Trimethylamine N-oxide [periplasm] <=> 2-Demethylmenaquinone 8 [cytosol] + H2O [periplasm] + trimethylamine [periplasm]

21. Hydrogenase (Demethylmenaquinone-8: 2 protons), EC 1.12.99.6
   2-Demethylmenaquinone 8 + Hydrogen => 2-Demethylmenaquinol 8  (cytosol)
   Genes: (Escherichia_albertii_EC06_170__.RAST.CDS.3039 or Escherichia_albertii_EC06_170__.RAST.CDS.1015) and (Escherichia_albertii_EC06_170__.RAST.CDS.3042 or Escherichia_albertii_EC06_170__.RAST.CDS.1014)

22. Dimethyl sulfoxide reductase (Demethylmenaquinol 8), EC 1.8.5.3
   2-Demethylmenaquinol 8 + Dimethyl sulfoxide => 2-Demethylmenaquinone 8 + Dimethyl sulfide + H2O  (cytosol)
   Genes: Escherichia_albertii_EC06_170__.RAST.CDS.951 and Escherichia_albertii_EC06_170__.RAST.CDS.952 and Escherichia_albertii_EC06_170__.RAST.CDS.950

23. NADH dehydrogenase (demethylmenaquinone-8 & 0 protons), EC 1.6.5.3
   2-Demethylmenaquinone 8 + H+ + NADH => 2-Demethylmenaquinol 8 + NAD+  (cytosol)
   Genes: Escherichia_albertii_EC06_170__.RAST.CDS.1143

24. Trimethylamine N-oxide reductase (demethylmenaquinol 8), EC 1.6.6.9
   2-Demethylmenaquinol 8 + H+ + Trimethylamine N-oxide => 2-Demethylmenaquinone 8 + H2O + trimethylamine  (cytosol)
   Genes: Escherichia_albertii_EC06_170__.RAST.CDS.951 and Escherichia_albertii_EC06_170__.RAST.CDS.950 and Escherichia_albertii_EC06_170__.RAST.CDS.952

Genes: Escherichia_albertii_EC06_170__.RAST.CDS.951, Escherichia_albertii_EC06_170__.RAST.CDS.952, Escherichia_albertii_EC06_170__.RAST.CDS.950, Escherichia_albertii_EC06_170__.RAST.CDS.3976, Escherichia_albertii_EC06_170__.RAST.CDS.3039, Escherichia_albertii_EC06_170__.RAST.CDS.1015, Escherichia_albertii_EC06_170__.RAST.CDS.3042, Escherichia_albertii_EC06_170__.RAST.CDS.1014, Escherichia_albertii_EC06_170__.RAST.CDS.1143, Escherichia_albertii_EC06_170__.RAST.CDS.3394, Escherichia_albertii_EC06_170__.RAST.CDS.3393, Escherichia_albertii_EC06_170__.RAST.CDS.4195